Exopolysaccharide biosynthesis - Aquitalea sp. USM4
KEGG pathway aqs00543
Organism: Aquitalea sp. USM4 (Prokaryotes > Bacteria > Betaproteobacteria > Aquitalea)
Derived from the reference map by orthology, which does not show that the pathway is active here.
Class: Metabolism > Glycan biosynthesis and metabolism

Extracellular polysaccharides or exopolysaccharides (EPS) are diverse macromolecules synthesized by microorganisms and secreted into the surrounding environment. Major parts of biofilms for bacterial communities are formed by exopolysaccharides, such as colonic acid, alginate, Psl polysaccharide, poly-N-acetyl-glucosamine and vibrio polysaccharide. Other examples of EPSs include amylovoran and stewartan in plant-pathogenic bacteria, as well as industrially used xanthan.

[Genes]
- cysE (DKK66_06170): serine O-acetyltransferase [K00640; EC 2.3.1.30]
- DKK66_18355: serine acetyltransferase [K00640; EC 2.3.1.30]
- DKK66_15870: succinoglycan biosynthesis protein exoa [K16557; EC 2.4.-.-]
- DKK66_15825: hypothetical protein [K16568]
